# Secondary metabolism > phenolics > flavonoid biosynthesis > dihydroflavonols > flavonoid 3',5'-hydroxylase

Organism: Lotus japonicus
Source: MapMan bin assignment (PLAZA 5.0)

Genes assigned to this bin (1):
- Lj6g0019662

Identifier: 9.2.2.5.2
Parent bin: Secondary metabolism > phenolics > flavonoid biosynthesis > dihydroflavonols
